Biotin biosynthesis in Aeromicrobium erythreum

Class: Cofactor biosynthesis. Proteins placed by automatic annotation (unreviewed entries).

Sub-pathway: 7,8-diaminononanoate from 8-amino-7-oxononanoate (SAM route)
Step 1 of 1: adenosylmethionine--8-amino-7-oxononanoate transaminase (EC 2.6.1.62). Genes: bioA (AERYTH_01930, A0A0U4CK10)
  (8S)-8-amino-7-oxononanoate + S-adenosyl-L-methionine = S-adenosyl-4-methylsulfanyl-2-oxobutanoate + (7R,8S)-7,8-diammoniononanoate [RHEA:16861]

Sub-pathway: biotin from 7,8-diaminononanoate
Step 2 of 2: biotin synthase (EC 2.8.1.6). Genes: bioB (AERYTH_01935, A0A0U3TDB9)
  (4R,5S)-dethiobiotin + (sulfur carrier)-SH + 2 reduced [2Fe-2S]-[ferredoxin] + 2 S-adenosyl-L-methionine = (sulfur carrier)-H + biotin + 2 5'-deoxyadenosine + 2 L-methionine + 2 oxidized [2Fe-2S]-[ferredoxin] [RHEA:22060]
